Organism: Leersia perrieri
Source: PlantRegMap
Method: promoter motif matches that lie in conserved elements or pass the FunTFBS conservation filter

Targets with a functional binding site (FunTFBS) (61):
LPERR01G01150, LPERR01G02590, LPERR01G12050, LPERR01G12330, LPERR01G21010, LPERR01G22540, LPERR01G23230, LPERR01G28520, LPERR01G33550, LPERR01G39910, LPERR02G05100, LPERR02G16120, LPERR02G16650, LPERR02G16830, LPERR02G20080, LPERR02G27210, LPERR03G05920, LPERR03G09710, LPERR03G11300, LPERR03G29030, LPERR04G02510, LPERR04G05570, LPERR04G08320, LPERR04G09000, LPERR04G14210,
LPERR04G16970, LPERR04G23990, LPERR05G18900, LPERR05G22470, LPERR06G03960, LPERR06G06780, LPERR06G08000, LPERR06G16830, LPERR06G22650, LPERR06G22680, LPERR07G02910, LPERR07G06260, LPERR07G16360, LPERR07G22760, LPERR08G00550, LPERR08G03470, LPERR08G06740, LPERR08G12750, LPERR08G13690, LPERR08G13740, LPERR08G17030, LPERR09G00280, LPERR09G00690, LPERR09G03200, LPERR09G10020,
LPERR09G10410, LPERR09G12050, LPERR10G03040, LPERR10G13090, LPERR11G03370, LPERR11G05290, LPERR12G04210, LPERR12G04790, LPERR12G07660, LPERR12G10080, LPERR12G12720

Targets with a motif in a conserved element (237):
LPERR06G20160, LPERR03G17010, LPERR01G21220, LPERR07G18620, LPERR07G06200, LPERR10G12930, LPERR05G13750, LPERR08G16160, LPERR08G05640, LPERR04G23580, LPERR03G11390, LPERR03G02260, LPERR03G14520, LPERR01G09110, LPERR05G05780, LPERR02G27690, LPERR01G28150, LPERR02G31000, LPERR04G24660, LPERR01G34650, LPERR03G05890, LPERR10G12340, LPERR11G11950, LPERR06G01720, LPERR07G19780,
LPERR02G31030, LPERR01G03990, LPERR01G10080, LPERR01G31420, LPERR08G19300, LPERR05G23030, LPERR01G25880, LPERR06G13100, LPERR03G29180, LPERR12G05920, LPERR03G01790, LPERR01G26050, LPERR01G12110, LPERR05G00760, LPERR05G08550, LPERR09G10390, LPERR02G18690, LPERR06G17570, LPERR03G15550, LPERR01G31360, LPERR07G22850, LIP1, LPERR03G29450, LPERR12G03250, LPERR01G07440,
LPERR07G02780, LPERR08G13050, LPERR12G04520, LPERR03G01620, LPERR01G35350, LPERR05G14690, LPERR05G13930, LPERR08G18800, LPERR07G12430, LPERR08G01530, LPERR03G10480, LPERR02G06710, LPERR01G20890, LPERR07G03230, LPERR02G18070, LPERR06G07970, LPERR01G19910, LPERR11G13300, EPlLPEG00000001087, LPERR07G01610, LPERR01G19890, LPERR02G14480, LPERR01G25660, LPERR02G13290, LPERR04G14950,
LPERR06G02190, LPERR08G17040, LPERR08G16450, LPERR01G32600, LPERR02G05110, LPERR05G13400, LPERR01G10900, LPERR10G07090, LPERR12G03830, LPERR06G02120, EPlLPEG00000001562, LPERR03G26230, LPERR04G08460, EPlLPEG00000000616, LPERR04G14610, LPERR09G09050, LPERR05G12080, LPERR02G04660, LPERR03G02040, LPERR03G13780, LPERR02G03310, LPERR02G23660, LPERR11G10230, LPERR10G11910, LPERR01G22730,
LPERR02G08070, EPlLPEG00000000141, LPERR11G03170, LPERR06G06120, LPERR03G28840, LPERR07G13120, LPERR01G21910, LPERR08G18570, LPERR02G12930, LPERR02G25280, LPERR04G08580, LPERR09G14510, LPERR01G13190, LPERR03G31700, LPERR08G15400, LPERR02G30120, LPERR09G03620, EPlLPEG00000001491, LPERR03G08070, LPERR03G05150, LPERR02G30170, LPERR01G09210, LPERR01G25740, LPERR01G08010, LPERR11G13610,
LPERR01G38740, LPERR03G12600, LPERR03G32440, LPERR12G06150, LPERR02G05320, LPERR03G08360, LPERR03G23730, LPERR05G04940, EPlLPEG00000000215, LPERR04G07550, LPERR01G10060, LPERR01G16660, LPERR03G13430, LPERR08G11550, LPERR12G16320, LPERR04G11990, LPERR02G22390, LPERR10G11470, LPERR03G01200, LPERR02G10930, LPERR08G17600, LPERR01G35490, LPERR07G19620, LPERR01G38060, LPERR05G09550,
LPERR01G26550, LPERR01G29540, LPERR03G22330, LPERR01G10150, LPERR06G22200, LPERR04G19630, LPERR09G05420, LPERR01G02840, LPERR10G14200, LPERR07G04330, LPERR07G01560, LPERR02G04320, LPERR06G19430, LPERR03G13760, LPERR08G04090, LPERR01G37450, LPERR08G09300, LPERR03G16970, LPERR02G11380, LPERR02G24860, LPERR03G04200, LPERR02G02940, LPERR02G08370, LPERR04G10090, LPERR02G20680,
LPERR03G09950, LPERR02G12640, LPERR01G34040, LPERR03G14810, LPERR01G19110, LPERR03G08120, LPERR12G04350, LPERR06G07060, LPERR07G08510, LPERR01G13990, LPERR09G12980, LPERR12G07470, LPERR07G07770, LPERR12G00430, LPERR09G13780, LPERR02G18620, LPERR05G20430, LPERR01G31410, LPERR03G21190, LPERR06G14510, LPERR10G12710, LPERR02G17360, LPERR03G32870, LPERR05G00270, LPERR09G08950,
LPERR09G09710, LPERR03G21180, LPERR05G22880, LPERR02G12990, LPERR02G15960, LPERR02G24800, LPERR01G24210, LPERR01G23410, LPERR11G20010, LPERR08G07780, LPERR07G09880, LPERR03G31110, LPERR01G08180, LPERR10G07800, LPERR11G07130, LPERR08G02470, LPERR01G09880, LPERR04G10740, LPERR08G02660, LPERR04G09950, LPERR03G32010, LPERR01G15260, LPERR01G30940, LPERR02G17380, LPERR12G13870,
LPERR05G08560, LPERR05G00550, LPERR02G19400, LPERR01G22860, LPERR02G21280, LPERR10G12000, LPERR09G08960, LPERR01G09310, LPERR08G01160, LPERR04G03120, LPERR06G22890, LPERR04G25480

Regulon: LPERR02G23410 targets
